Organism: Mus musculus
Source: Rat Genome Database disease ontology annotations
Evidence codes: ISO sequence orthology

Genes annotated directly (1):
- Lrrk1 (leucine-rich repeat kinase 1): ISO from OMIM; ISO from ClinVar PMID:25741868

Disease: osteosclerotic metaphyseal dysplasia
A metaphyseal dysplasia that is characterized by distinctive radiographic changes, including osteosclerosis localized predominantly to the metaphyses of the long bones and that has material basis in homozygous mutation in the LRRK1 gene on chromosome 15q26.
Identifier: DOID:0081111
Synonyms: LRRK1-RELATED CONDITION; OSMD
Parent terms: is a autosomal recessive disease; is a metaphyseal dysplasia; is a osteosclerosis; is a Muscle Hypotonia; is a Developmental Disabilities
